MapMan bin: Cellular respiration > oxidative phosphorylation > cytochrome c
Species: Secale cereale
Database: MapMan bin assignment (PLAZA 5.0)
Identifier: 2.4.4
Parent bin: Cellular respiration > oxidative phosphorylation
Child terms with annotated genes: Cellular respiration > oxidative phosphorylation > cytochrome c > cytochrome c protein (2); Cellular respiration > oxidative phosphorylation > cytochrome c > CCM cytochrome c maturation system (system I) (21)

Cellular respiration > oxidative phosphorylation > cytochrome c > cytochrome c protein (2):
GWHGASIY003464, GWHGASIY017054

Cellular respiration > oxidative phosphorylation > cytochrome c > CCM cytochrome c maturation system (system I) (21):
- GWHGASIY000927
- GWHGASIY004054
- GWHGASIY004459
- GWHGASIY005480
- GWHGASIY005723
- GWHGASIY005823
- GWHGASIY006975
- GWHGASIY008925
- GWHGASIY011139
- GWHGASIY011808
- GWHGASIY014546
- GWHGASIY014932
- GWHGASIY015174
- GWHGASIY019739
- GWHGASIY022969
- GWHGASIY025085
- GWHGASIY029803
- GWHGASIY036599
- GWHGASIY036659
- GWHGASIY042013
- GWHGASIY043010
